# Arginine biosynthesis - Lactobacillus iners
KEGG pathway lid00220
Organism: Lactobacillus iners (Prokaryotes > Bacteria > Bacilli > Lactobacillus)
Projected from a reference pathway through KEGG orthologs, so not all of it need apply to this organism.
Class: Metabolism > Amino acid metabolism

[Reactions]
Ammonia => L-Glutamine. ATP + L-Glutamate + Ammonia <=> ADP + Orthophosphate + L-Glutamine (R00253, EC 6.3.1.2). Catalysed by glutamine synthetase: glnA (GYK47_01650).
L-Glutamine => Carbamoyl phosphate. 2 ATP + L-Glutamine + HCO3- + H2O <=> 2 ADP + Orthophosphate + L-Glutamate + Carbamoyl phosphate (R00575, EC 6.3.5.5). Catalysed by carbamoyl-phosphate synthase large subunit: carB (GYK47_03860), GYK47_02055; carbamoyl-phosphate synthase small subunit: carA (GYK47_03865), GYK47_02050.
L-Glutamine => Ammonia. L-Glutamine + H2O <=> L-Glutamate + Ammonia (R00256, EC 6.3.5.5). Catalysed by carbamoyl-phosphate synthase large subunit: carB, GYK47_02055; carbamoyl-phosphate synthase small subunit: carA, GYK47_02050.
